Purine metabolism in Drosophila sechellia
Subsystem of Path2Models BMID000000140792, a genome-scale metabolic model of Drosophila sechellia. It holds 92 reactions and 120 genes.
The model assigns no subsystems; reactions are grouped by the KEGG pathway of their KEGG reaction, so a group may be only a fragment of its pathway. Arrows are two-way because the pipeline did not curate directions.

1. ATP:pyruvate 2-O-phosphotransferase, EC 2.7.1.40
   pyruvate + ATP <=> H(+) + ADP + phosphoenolpyruvate  (intracellular)
   Genes: LOC6613153 [Dsec_GM18368] or LOC6616491 [Dsec_GM22397] or LOC6606085 [Dsec_GM24330] or PyK [Dsec_GM26420] or LOC6607408 [Dsec_GM26421] or LOC6612921 [Dsec_GM12123] or awd [Dsec_GM16421] or nmdyn-D6 [Dsec_GM17681] or nmdyn-D7 [Dsec_GM23827]
   KEGG R00200

2. GTP:pyruvate 2-O-phosphotransferase, EC 2.7.1.40
   H(+) + pyruvate + GTP <=> H(+) + GDP(2-) + phosphoenolpyruvate  (intracellular)
   Genes: LOC6613153 [Dsec_GM18368] or LOC6616491 [Dsec_GM22397] or LOC6606085 [Dsec_GM24330] or PyK [Dsec_GM26420] or LOC6607408 [Dsec_GM26421] or LOC6612921 [Dsec_GM12123] or awd [Dsec_GM16421] or nmdyn-D6 [Dsec_GM17681] or nmdyn-D7 [Dsec_GM23827]
   KEGG R00430

3. 2'-Deoxyguanosine 5'-diphosphate:oxidized-thioredoxin 2'-oxidoreductase, EC 1.17.4.1
   thioredoxin + GDP(2-) <=> thioredoxin disulfide + H2O + dGDP  (intracellular)
   Genes: RnrL [Dsec_GM11750] or RnrS [Dsec_GM20395]
   KEGG R02019

4. ATP:dGMP phosphotransferase, EC 2.7.4.12, 2.7.4.8
   dGDP + ADP <=> ATP + dGMP(2-)  (intracellular)
   Genes: LOC6605176 [Dsec_GM25224]
   KEGG R02090

5. 2'-Deoxyguanosine 5'-monophosphate phosphohydrolase, EC 3.1.3.2, 3.1.3.31, 3.1.3.5, 3.1.3.6, 3.6.1.11
   H2O + dGMP(2-) <=> 2'-deoxyguanosine + phosphate  (intracellular)
   Genes: LOC6617625 [Dsec_GM11455] or cN-IIIB [Dsec_GM18318] or veil [Dsec_GM21781] or NT5E-2 [Dsec_GM21782] or Nt5b [Dsec_GM22819]
   KEGG R01968

6. Deoxyguanosine:orthophosphate ribosyltransferase, EC 2.4.2.1, 2.4.2.4
   guanine + 2-deoxy-alpha-D-ribose 1-phosphate(2-) <=> 2'-deoxyguanosine + phosphate  (intracellular)
   Genes: LOC6610491 [Dsec_GM14117] or LOC6615762 [Dsec_GM15517]
   KEGG R01969

7. ATP:deoxyguanosine 5'-phosphotransferase, EC 2.7.1.113, 2.7.1.74
   H(+) + dGMP(2-) + ADP <=> ATP + 2'-deoxyguanosine  (intracellular)
   Genes: LOC6617625 [Dsec_GM11455] or cN-IIIB [Dsec_GM18318] or veil [Dsec_GM21781] or NT5E-2 [Dsec_GM21782] or Nt5b [Dsec_GM22819]
   KEGG R01967

8. 2'-Deoxyguanosine 5'-triphosphate diphosphohydrolase, EC 3.5.4.25, 3.6.1.-, 3.6.1.19, 3.6.1.23, 3.6.1.55, 3.6.1.56
   H2O + dGTP(3-) <=> H(+) + diphosphate(3-) + dGMP(2-)  (intracellular)
   Genes: LOC6613418 [Dsec_GM18051]
   KEGG R01855

9. 5-phosphoribosylamine:diphosphate phospho-alpha-D-ribosyltransferase (glutamate-amidating), EC 2.4.2.14
   H2O + L-glutamine zwitterion + 5-phosphoribosyl diphosphate <=> diphosphate(3-) + 5-phosphonato-D-ribosylaminium(1-) + L-glutamate  (intracellular)
   Genes: Prat [Dsec_GM10447] or Prat2 [Dsec_GM13811]
   KEGG R01072

10. Xanthosine-5'-phosphate:L-glutamine amido-ligase (AMP-forming), EC 6.3.4.1, 6.3.5.2
   H2O + 5'-xanthylate(2-) + ATP + L-glutamine zwitterion <=> 2 H(+) + diphosphate(3-) + GMP(3-) + AMP + L-glutamate  (intracellular)
   Genes: bur [Dsec_GM23268]
   KEGG R01231

11. 5'-Phosphoribosylformylglycinamide:L-glutamine amido-ligase (ADP-forming), EC 6.3.5.3
   H2O + ATP + L-glutamine zwitterion + N(2)-formyl-N(1)-(5-phospho-D-ribosyl)glycinamide(2-) <=> H(+) + 2-(Formamido)-N1-(5-prime-phosphoribosyl)acetamidine + ADP + L-glutamate + phosphate  (intracellular)
   Genes: Pfas [Dsec_GM17967]
   KEGG R04463

12. 2-(Formamido)-N1-(5-phosphoribosyl)acetamidine cyclo-ligase (ADP-forming), EC 6.3.3.1
   H(+) + ATP + 2-(Formamido)-N1-(5-prime-phosphoribosyl)acetamidine <=> H(+) + 5-amino-1-(5-phosphonato-D-ribosyl)imidazol-3-ium + ADP + phosphate  (intracellular)
   Genes: Gart [Dsec_GM13655]
   KEGG R04208

13. 1-(5-phospho-D-ribosyl)-5-amino-4-imidazolecarboxylate carboxy-lyase, EC 4.1.1.21
   2 H(+) + 5-amino-1-(5-phosphonato-D-ribosyl)imidazole-4-carboxylate <=> CO(2) + 5-amino-1-(5-phosphonato-D-ribosyl)imidazol-3-ium  (intracellular)
   Genes: Paics [Dsec_GM11535]
   KEGG R04209

14. Xanthosine-5'-phosphate:ammonia ligase (AMP-forming), EC 6.3.4.1, 6.3.5.2
   2 H(+) + diphosphate(3-) + GMP(3-) + AMP <=> NH4(+) + 5'-xanthylate(2-) + ATP  (intracellular)
   Genes: bur [Dsec_GM23268]
   KEGG R01230

15. AMP aminohydrolase, EC 3.5.4.17, 3.5.4.6
   H(+) + AMP + H2O <=> IMP(2-) + NH4(+)  (intracellular)
   Genes: AMPdeam [Dsec_GM17581]
   KEGG R00181

16. IMP:L-aspartate ligase (GDP-forming), EC 6.3.4.4
   H(+) + IMP(2-) + L-aspartate(1-) + GTP <=> 2 H(+) + GDP(2-) + N(6)-(1,2-dicarboxylatoethyl)-AMP(4-) + phosphate  (intracellular)
   Genes: Adss [Dsec_GM23154]
   KEGG R01135

17. N6-(1,2-dicarboxyethyl)AMP AMP-lyase (fumarate-forming), EC 4.3.2.2
   AMP + fumarate(2-) <=> N(6)-(1,2-dicarboxylatoethyl)-AMP(4-)  (intracellular)
   Genes: Adsl [Dsec_GM15393]
   KEGG R01083

18. GDP phosphohydrolase, EC 3.6.1.42, 3.6.1.5, 3.6.1.6
   H2O + GDP(2-) <=> H(+) + GMP(3-) + phosphate  (intracellular)
   Genes: NTPase [Dsec_GM18184] or LOC6606824 [Dsec_GM23945]
   KEGG R00328

19. Guanosine 5'-monophosphate phosphohydrolase, EC 3.1.3.1, 3.1.3.2, 3.1.3.25, 3.1.3.31, 3.1.3.5, 3.1.3.6, 3.6.1.11
   guanosine + phosphate <=> GMP(3-) + H2O  (intracellular)
   Genes: LOC6617625 [Dsec_GM11455] or cN-IIIB [Dsec_GM18318] or veil [Dsec_GM21781] or NT5E-2 [Dsec_GM21782] or Nt5b [Dsec_GM22819]
   KEGG R01227

20. ATP:GMP phosphotransferase, EC 2.7.4.8
   H(+) + GMP(3-) + ATP <=> GDP(2-) + ADP  (intracellular)
   Genes: LOC6605176 [Dsec_GM25224]
   KEGG R00332

21. guanosine-3',5'-bis(diphosphate) 3'-diphosphohydrolase, EC 3.1.7.2
   H(+) + guanosine 3',5'-bis(diphosphate) + H2O <=> diphosphate(3-) + GDP(2-)  (intracellular)
   Genes: Mesh1 [Dsec_GM12255]
   KEGG R00336

22. polyribonucleotide:phosphate guanylyltransferase, EC 2.7.7.8
   A 3'-phosphopolynucleotide + phosphate <=> GDP(2-) + A 3'-phosphopolynucleotide  (intracellular)
   Genes: Dsec_GM12088
   KEGG R00439

23. polyribonucleotide:phosphate adenylyltransferase, EC 2.7.7.8
   A 3'-phosphopolynucleotide + phosphate <=> A 3'-phosphopolynucleotide + ADP  (intracellular)
   Genes: Dsec_GM12088
   KEGG R00437

24. ATP:polynucleotide adenylyltransferase, EC 2.7.7.19, 2.7.7.48, 2.7.7.6
   ATP + A 3'-phosphopolynucleotide <=> diphosphate(3-) + A 3'-phosphopolynucleotide  (intracellular)
   Genes: Polr2F [Dsec_GM10803] or Polr2A [Dsec_GM13065] or Polr1F [Dsec_GM13771] or Polr3D [Dsec_GM14954] or Polr2C [Dsec_GM15286] or Polr1E [Dsec_GM15305] or Dsec_GM15313 or Polr1B [Dsec_GM16738] or Polr1D [Dsec_GM17025] or Polr2J [Dsec_GM17133] or Polr1C [Dsec_GM18508] or Polr2K [Dsec_GM20158] or Polr1A [Dsec_GM20204] or Polr2E [Dsec_GM20482] or Polr3B [Dsec_GM21328] or Polr3E [Dsec_GM22337] or Polr2H [Dsec_GM22401] or Polr3A [Dsec_GM22579] or Polr3F [Dsec_GM23658] or Polr1H [Dsec_GM23695] or Polr3C [Dsec_GM24041] or Polr2B [Dsec_GM24152] or Polr2I [Dsec_GM24158] or Polr3G [Dsec_GM24334] or Polr3H [Dsec_GM25288] or Polr2G [Dsec_GM25797] or Polr2L [Dsec_GM26620]
   KEGG R00435

25. GTP:RNA guanylyltransferase (DNA-directed), EC 2.7.7.48, 2.7.7.6
   A 3'-phosphopolynucleotide + GTP <=> diphosphate(3-) + A 3'-phosphopolynucleotide  (intracellular)
   Genes: Polr2F [Dsec_GM10803] or Polr2A [Dsec_GM13065] or Polr1F [Dsec_GM13771] or Polr3D [Dsec_GM14954] or Polr2C [Dsec_GM15286] or Polr1E [Dsec_GM15305] or Dsec_GM15313 or Polr1B [Dsec_GM16738] or Polr1D [Dsec_GM17025] or Polr2J [Dsec_GM17133] or Polr1C [Dsec_GM18508] or Polr2K [Dsec_GM20158] or Polr1A [Dsec_GM20204] or Polr2E [Dsec_GM20482] or Polr3B [Dsec_GM21328] or Polr3E [Dsec_GM22337] or Polr2H [Dsec_GM22401] or Polr3A [Dsec_GM22579] or Polr3F [Dsec_GM23658] or Polr1H [Dsec_GM23695] or Polr3C [Dsec_GM24041] or Polr2B [Dsec_GM24152] or Polr2I [Dsec_GM24158] or Polr3G [Dsec_GM24334] or Polr3H [Dsec_GM25288] or Polr2G [Dsec_GM25797] or Polr2L [Dsec_GM26620]
   KEGG R00441

26. ATP diphosphate-lyase (cyclizing; 3',5'-cyclic-AMP-forming), EC 4.6.1.1
   ATP <=> diphosphate(3-) + 3',5'-cyclic AMP(1-)  (intracellular)
   Genes: rut [Dsec_GM12038] or Ac3 [Dsec_GM16140] or Ac76E [Dsec_GM19695] or Ac78C [Dsec_GM22165]
   KEGG R00089

27. adenosine 3',5'-phosphate 5'-nucleotidohydrolase, EC 3.1.4.17, 3.1.4.53
   H2O + 3',5'-cyclic AMP(1-) <=> H(+) + AMP  (intracellular)
   Genes: Pde1c [Dsec_GM10946] or Pde8 [Dsec_GM16033] or Pde11 [Dsec_GM17084] or dnc [Dsec_GM19267]
   KEGG R00191

28. Deoxyadenosine 5'-triphosphate:DNA deoxynucleotidyltransferase (DNA-directed), EC 2.7.7.7
   diphosphate(3-) + DNA <=> dATP + DNA  (intracellular)
   Genes: PolA2 [Dsec_GM10379] or PolA1 [Dsec_GM10998] or PolE2 [Dsec_GM13889] or PolD2 [Dsec_GM14443] or PolD3 [Dsec_GM14500] or PolE4 [Dsec_GM15909] or Chrac-14 [Dsec_GM16944] or Prim2 [Dsec_GM22227] or PolD1 [Dsec_GM24454] or Prim1 [Dsec_GM25047] or PolE1 [Dsec_GM26499] or PolG2 [Dsec_GM15082] or PolG1 [Dsec_GM15104] or PolZ1 [Dsec_GM20982]
   KEGG R00375

29. ATP:dADP phosphotransferase, EC 2.7.4.6
   ATP + dADP <=> dATP + ADP  (intracellular)
   Genes: LOC6612921 [Dsec_GM12123] or awd [Dsec_GM16421] or nmdyn-D6 [Dsec_GM17681] or nmdyn-D7 [Dsec_GM23827] or LOC6613153 [Dsec_GM18368] or LOC6616491 [Dsec_GM22397] or LOC6606085 [Dsec_GM24330] or PyK [Dsec_GM26420] or LOC6607408 [Dsec_GM26421]
   KEGG R01137

30. dATP:pyruvate 2-O-phosphotransferase, EC 2.7.1.40
   pyruvate + dATP <=> H(+) + dADP + phosphoenolpyruvate  (intracellular)
   Genes: LOC6613153 [Dsec_GM18368] or LOC6616491 [Dsec_GM22397] or LOC6606085 [Dsec_GM24330] or PyK [Dsec_GM26420] or LOC6607408 [Dsec_GM26421] or LOC6612921 [Dsec_GM12123] or awd [Dsec_GM16421] or nmdyn-D6 [Dsec_GM17681] or nmdyn-D7 [Dsec_GM23827]
   KEGG R01138

31. 2'-Deoxyadenosine 5'-diphosphate:oxidized-thioredoxin 2'-oxidoreductase, EC 1.17.4.1
   thioredoxin + ADP <=> thioredoxin disulfide + H2O + dADP  (intracellular)
   Genes: RnrL [Dsec_GM11750] or RnrS [Dsec_GM20395]
   KEGG R02017

32. ATP:dAMP phosphotransferase, EC 2.7.4.11, 2.7.4.3
   dADP + ADP <=> ATP + dAMP  (intracellular)
   Genes: Ak2 [Dsec_GM16084] or LOC6612994 [Dsec_GM18289] or LOC6605416 [Dsec_GM24672] or Ak3 [Dsec_GM26136]
   KEGG R01547

33. 2'-Deoxyadenosine 5'-monophosphate phosphohydrolase, EC 3.1.3.5
   H2O + dAMP <=> 2'-deoxyadenosine + phosphate  (intracellular)
   Genes: LOC6617625 [Dsec_GM11455] or cN-IIIB [Dsec_GM18318] or veil [Dsec_GM21781] or NT5E-2 [Dsec_GM21782] or Nt5b [Dsec_GM22819]
   KEGG R02088

34. Deoxyadenosine aminohydrolase, EC 3.5.4.17, 3.5.4.4
   H(+) + H2O + 2'-deoxyadenosine <=> NH4(+) + 2'-deoxyinosine  (intracellular)
   Genes: Ada [Dsec_GM23784] or Adgf-D [Dsec_GM25912]
   KEGG R02556

35. Deoxyinosine:orthophosphate ribosyltransferase, EC 2.4.2.1, 2.4.2.4
   hypoxanthine + 2-deoxy-alpha-D-ribose 1-phosphate(2-) <=> phosphate + 2'-deoxyinosine  (intracellular)
   Genes: LOC6610491 [Dsec_GM14117] or LOC6615762 [Dsec_GM15517]
   KEGG R02748

36. Adenosine aminohydrolase, EC 3.5.4.4
   H(+) + H2O + adenosine <=> NH4(+) + inosine  (intracellular)
   Genes: Ada [Dsec_GM23784] or Adgf-D [Dsec_GM25912]
   KEGG R01560

37. Inosine 5'-monophosphate phosphohydrolase, EC 3.1.3.1, 3.1.3.31, 3.1.3.5
   inosine + phosphate <=> IMP(2-) + H2O  (intracellular)
   Genes: LOC6617625 [Dsec_GM11455] or cN-IIIB [Dsec_GM18318] or veil [Dsec_GM21781] or NT5E-2 [Dsec_GM21782] or Nt5b [Dsec_GM22819]
   KEGG R01126

38. IMP:NAD+ oxidoreductase, EC 1.1.1.205
   H(+) + NADH(2-) + 5'-xanthylate(2-) <=> IMP(2-) + H2O + NAD(+)  (intracellular)
   Genes: ras [Dsec_GM11429]
   KEGG R01130

39. Inosine 5'-triphosphate pyrophosphohydrolase, EC 3.6.1.-, 3.6.1.19, 3.6.1.8
   H2O + ITP(3-) <=> H(+) + diphosphate(3-) + IMP(2-)  (intracellular)
   Genes: LOC6613418 [Dsec_GM18051]
   KEGG R00720

40. IDP phosphohydrolase, EC 3.1.3.2, 3.1.3.31, 3.6.1.15, 3.6.1.42, 3.6.1.5, 3.6.1.6, 3.6.1.9, 3.6.4.9
   H2O + IDP <=> H(+) + IMP(2-) + phosphate  (intracellular)
   Genes: NTPase [Dsec_GM18184] or LOC6606824 [Dsec_GM23945]
   KEGG R00961

41. IMP 1,2-hydrolase (decyclizing), EC 2.1.2.3, 3.5.4.10
   IMP(2-) + H2O <=> 5-formamido-1-(5-phospho-D-ribosyl)imidazole-4-carboxamide(2-)  (intracellular)
   Genes: LOC6607828 [Dsec_GM26640]
   KEGG R01127

42. 10-Formyltetrahydrofolate:5'-phosphoribosyl-5-amino-4-imidazolecarboxamide formyltransferase, EC 2.1.2.3
   10-formyltetrahydrofolate(2-) + 5-amino-1-(5-phospho-D-ribosyl)imidazole-4-carboxamide(2-) <=> 5-formamido-1-(5-phospho-D-ribosyl)imidazole-4-carboxamide(2-) + (6S)-5,6,7,8-tetrahydrofolate  (intracellular)
   Genes: LOC6607828 [Dsec_GM26640] or Gart [Dsec_GM13655] or pug [Dsec_GM23891]
   KEGG R04560

43. 5-formaminoimidazole-4-carboxamide-1-beta-D-ribofuranosyl 5'-monophosphate synthetase, EC 6.3.4.-
   ATP + 5-amino-1-(5-phospho-D-ribosyl)imidazole-4-carboxamide(2-) + formate <=> 5-formamido-1-(5-phospho-D-ribosyl)imidazole-4-carboxamide(2-) + ADP + phosphate  (intracellular)
   Genes: LOC6607828 [Dsec_GM26640]
   KEGG R06975

44. 10-Formyltetrahydrofolate:5'-phosphoribosylglycinamide formyltransferase, EC 2.1.2.2
   H(+) + N(2)-formyl-N(1)-(5-phospho-D-ribosyl)glycinamide(2-) + (6S)-5,6,7,8-tetrahydrofolate <=> 10-formyltetrahydrofolate(2-) + N(1)-(5-phospho-D-ribosyl)glycinamide(1-)  (intracellular)
   Genes: Gart [Dsec_GM13655] or pug [Dsec_GM23891] or LOC6607828 [Dsec_GM26640]
   KEGG R04325

45. 5-Phospho-D-ribosylamine:glycine ligase (ADP-forming), EC 6.3.4.13
   H(+) + N(1)-(5-phospho-D-ribosyl)glycinamide(1-) + ADP + phosphate <=> glycine + ATP + 5-phosphonato-D-ribosylaminium(1-)  (intracellular)
   Genes: Gart [Dsec_GM13655]
   KEGG R04144

46. AMP:diphosphate phospho-D-ribosyltransferase, EC 2.4.2.7, 2.4.2.8
   adenine + 5-phosphoribosyl diphosphate <=> diphosphate(3-) + AMP  (intracellular)
   Genes: Aprt [Dsec_GM14157]
   KEGG R00190

47. GTP diphosphate-lyase (cyclizing; 3',5'-cyclic-GMP-forming), EC 4.6.1.1, 4.6.1.2
   diphosphate(3-) + 3',5'-cyclic GMP(1-) <=> GTP  (intracellular)
   Genes: Gyc32E [Dsec_GM11125] or Gycalpha99B [Dsec_GM12804] or Gycbeta100B [Dsec_GM12922] or Gyc89Da [Dsec_GM15161] or LOC6615279 [Dsec_GM15763] or LOC6606195 [Dsec_GM25747] or rut [Dsec_GM12038] or Ac3 [Dsec_GM16140] or Ac76E [Dsec_GM19695] or Ac78C [Dsec_GM22165]
   KEGG R00434

48. Deoxyguanosine 5'-triphosphate:DNA deoxynucleotidyltransferase (DNA-directed), EC 2.7.7.7
   diphosphate(3-) + DNA <=> dGTP(3-) + DNA  (intracellular)
   Genes: PolA2 [Dsec_GM10379] or PolA1 [Dsec_GM10998] or PolE2 [Dsec_GM13889] or PolD2 [Dsec_GM14443] or PolD3 [Dsec_GM14500] or PolE4 [Dsec_GM15909] or Chrac-14 [Dsec_GM16944] or Prim2 [Dsec_GM22227] or PolD1 [Dsec_GM24454] or Prim1 [Dsec_GM25047] or PolE1 [Dsec_GM26499] or PolG2 [Dsec_GM15082] or PolG1 [Dsec_GM15104] or PolZ1 [Dsec_GM20982]
   KEGG R00376

49. ATP:dGDP phosphotransferase, EC 2.7.4.6
   H(+) + ATP + dGDP <=> dGTP(3-) + ADP  (intracellular)
   Genes: LOC6612921 [Dsec_GM12123] or awd [Dsec_GM16421] or nmdyn-D6 [Dsec_GM17681] or nmdyn-D7 [Dsec_GM23827] or LOC6613153 [Dsec_GM18368] or LOC6616491 [Dsec_GM22397] or LOC6606085 [Dsec_GM24330] or PyK [Dsec_GM26420] or LOC6607408 [Dsec_GM26421]
   KEGG R01857

50. dGTP:pyruvate 2-O-phosphotransferase, EC 2.7.1.40
   pyruvate + dGTP(3-) <=> H(+) + dGDP + phosphoenolpyruvate  (intracellular)
   Genes: LOC6613153 [Dsec_GM18368] or LOC6616491 [Dsec_GM22397] or LOC6606085 [Dsec_GM24330] or PyK [Dsec_GM26420] or LOC6607408 [Dsec_GM26421] or LOC6612921 [Dsec_GM12123] or awd [Dsec_GM16421] or nmdyn-D6 [Dsec_GM17681] or nmdyn-D7 [Dsec_GM23827]
   KEGG R01858

51. ATP:sulfate adenylyltransferase, EC 2.7.7.4
   H(+) + ATP + sulfate <=> diphosphate(3-) + adenosine 5'-phosphosulfate  (intracellular)
   Genes: Papss [Dsec_GM19669]
   KEGG R00529

52. ATP:adenylylsulfate 3'-phosphotransferase, EC 2.7.1.25
   H(+) + 3'-phosphoadenosine-5'-phosphosulfate + ADP <=> adenosine 5'-phosphosulfate + ATP  (intracellular)
   Genes: Papss [Dsec_GM19669] or LOC6618652 [Dsec_GM11612] or LOC6612748 [Dsec_GM12826]
   KEGG R00509

53. GTP diphosphohydrolase (diphosphate-forming), EC 3.5.4.25, 3.6.1.19, 3.6.1.55, 3.6.1.8, 3.6.1.9
   H2O + GTP <=> H(+) + diphosphate(3-) + GMP(3-)  (intracellular)
   Genes: LOC6613418 [Dsec_GM18051]
   KEGG R00426

54. Guanosine 3',5'-cyclic phosphate 5'-nucleotidohydrolase, EC 3.1.4.17, 3.1.4.35
   H2O + 3',5'-cyclic GMP(1-) <=> H(+) + GMP(3-)  (intracellular)
   Genes: Pde1c [Dsec_GM10946] or Dsec_GM11531 or PrBP [Dsec_GM12770] or Pde8 [Dsec_GM16033] or Pde11 [Dsec_GM17084] or dnc [Dsec_GM19267] or Pde6 [Dsec_GM25848]
   KEGG R01234

55. P1,P4-bis(5'-guanosyl)-tetraphosphate guanylylhydrolase, EC 3.6.1.17
   2 H(+) + GMP(3-) + GTP <=> P(1),P(4)-bis(5'-guanosyl) tetraphosphate(4-) + H2O  (intracellular)
   Genes: Datp [Dsec_GM12103]
   KEGG R01232

56. GMP:diphosphate 5-phospho-alpha-D-ribosyltransferase, EC 2.4.2.22, 2.4.2.7, 2.4.2.8
   guanine + 5-phosphoribosyl diphosphate <=> diphosphate(3-) + GMP(3-)  (intracellular)
   Genes: Aprt [Dsec_GM14157]
   KEGG R01229

57. XTP pyrophosphohydrolase, EC 3.6.1.-, 3.6.1.19
   H(+) + diphosphate(3-) + 5'-xanthylate(2-) <=> XTP(3-) + H2O  (intracellular)
   Genes: LOC6613418 [Dsec_GM18051]
   KEGG R02720

58. P1,P4-Bis(5'-nucleosyl)-tetraphosphate nucleotidohydrolase, EC 3.6.1.17
   H2O + XppppX <=> H(+) + XTP(3-) + 5'-xanthylate(2-)  (intracellular)
   Genes: Datp [Dsec_GM12103]
   KEGG R02805

59. Xanthosine 5'-phosphate phosphohydrolase, EC 3.1.3.5
   H2O + 5'-xanthylate(2-) <=> xanthosine + phosphate  (intracellular)
   Genes: LOC6617625 [Dsec_GM11455] or cN-IIIB [Dsec_GM18318] or veil [Dsec_GM21781] or NT5E-2 [Dsec_GM21782] or Nt5b [Dsec_GM22819]
   KEGG R02719

60. Xanthosine:orthophosphate ribosyltransferase, EC 2.4.2.-, 2.4.2.1
   9H-xanthine + alpha-D-ribose 1-phosphate(2-) <=> xanthosine + phosphate  (intracellular)
   Genes: LOC6610491 [Dsec_GM14117] or LOC6615762 [Dsec_GM15517]
   KEGG R02297

61. 2'-Deoxyinosine-5'-triphosphate pyrophosphohydrolase, EC 3.6.1.-, 3.6.1.19
   dITP + H2O <=> H(+) + diphosphate(3-) + dIMP  (intracellular)
   Genes: LOC6613418 [Dsec_GM18051]
   KEGG R03531

62. 1-(5'-Phosphoribosyl)-5-amino-4-imidazolecarboxamide:pyrophosphate phosphoribosyltransferase, EC 2.4.2.7
   5-phosphoribosyl diphosphate + 5-amino-4-imidazolecarboxyamide <=> diphosphate(3-) + 5-amino-1-(5-phospho-D-ribosyl)imidazole-4-carboxamide(2-)  (intracellular)
   Genes: Aprt [Dsec_GM14157]
   KEGG R04378

63. 1-(5'-Phosphoribosyl)-5-amino-4-(N-succinocarboxamide)-imidazole AMP-lyase, EC 4.3.2.2
   (2S)-2-[5-amino-1-(5-O-phosphonato-beta-D-ribosyl)imidazole-4-carboxamido]succinate <=> 5-amino-1-(5-phospho-D-ribosyl)imidazole-4-carboxamide(2-) + fumarate(2-)  (intracellular)
   Genes: Adsl [Dsec_GM15393]
   KEGG R04559

64. hypoxanthine:NAD+ oxidoreductase, EC 1.1.1.204, 1.17.1.4
   H2O + hypoxanthine + NAD(+) <=> H(+) + NADH(2-) + 9H-xanthine  (intracellular)
   Genes: ry [Dsec_GM24078] or AOX2 [Dsec_GM25761]
   KEGG R01768

65. xanthine:NAD+ oxidoreductase, EC 1.1.1.204, 1.17.1.4
   H(+) + NADH(2-) + 7,9-dihydro-1H-purine-2,6,8(3H)-trione <=> 9H-xanthine + H2O + NAD(+)  (intracellular)
   Genes: ry [Dsec_GM24078] or AOX2 [Dsec_GM25761]
   KEGG R02103

66. urate,NADH:oxygen oxidoreductase (5-hydroxyisourate forming), EC 1.14.13.113
   H(+) + NADH(2-) + dioxygen + 7,9-dihydro-1H-purine-2,6,8(3H)-trione <=> 5-hydroxyisouric acid + H2O + NAD(+)  (intracellular)
   Genes: Uro [Dsec_GM16558]
   KEGG R09514

67. Urate:oxygen oxidoreductase, EC 1.7.3.3
   H2O + dioxygen + 7,9-dihydro-1H-purine-2,6,8(3H)-trione <=> 5-hydroxyisouric acid + hydrogen peroxide  (intracellular)
   Genes: Uro [Dsec_GM16558]
   KEGG R02106

68. 5-hydroxyisourate amidohydrolase, EC 3.5.2.17
   H(+) + 5-hydroxy-2-oxo-4-ureido-2,5-dihydro-1H-imidazole-5-carboxylate <=> 5-hydroxyisouric acid + H2O  (intracellular)
   Genes: LOC6608572 [Dsec_GM20486]
   KEGG R06601

69. Xanthine:oxygen oxidoreductase, EC 1.17.3.2
   hydrogen peroxide + 7,9-dihydro-1H-purine-2,6,8(3H)-trione <=> 9H-xanthine + H2O + dioxygen  (intracellular)
   Genes: ry [Dsec_GM24078] or AOX2 [Dsec_GM25761]
   KEGG R02107

70. Hypoxanthine:oxygen oxidoreductase, EC 1.17.1.4, 1.17.3.2, 1.2.3.11
   H2O + hypoxanthine + dioxygen <=> 9H-xanthine + hydrogen peroxide  (intracellular)
   Genes: ry [Dsec_GM24078] or AOX2 [Dsec_GM25761]
   KEGG R01769

71. Guanine aminohydrolase, EC 3.5.4.3
   H(+) + H2O + guanine <=> NH4(+) + 9H-xanthine  (intracellular)
   Genes: DhpD [Dsec_GM10723]
   KEGG R01676

72. inosine:phosphate alpha-D-ribosyltransferase, EC 2.4.2.1, 2.4.2.15, 2.4.2.44
   hypoxanthine + alpha-D-ribose 1-phosphate(2-) <=> inosine + phosphate  (intracellular)
   Genes: LOC6610491 [Dsec_GM14117] or LOC6615762 [Dsec_GM15517]
   KEGG R01863

73. Deoxyadenosine:orthophosphate ribosyltransferase, EC 2.4.2.1, 2.4.2.4
   adenine + 2-deoxy-alpha-D-ribose 1-phosphate(2-) <=> 2'-deoxyadenosine + phosphate  (intracellular)
   Genes: LOC6610491 [Dsec_GM14117] or LOC6615762 [Dsec_GM15517]
   KEGG R02557

74. ATP:deoxyadenosine 5'-phosphotransferase, EC 2.7.1.74, 2.7.1.76
   H(+) + dAMP + ADP <=> ATP + 2'-deoxyadenosine  (intracellular)
   Genes: LOC6617625 [Dsec_GM11455] or cN-IIIB [Dsec_GM18318] or veil [Dsec_GM21781] or NT5E-2 [Dsec_GM21782] or Nt5b [Dsec_GM22819]
   KEGG R02089

75. ATP:GDP phosphotransferase, EC 2.7.4.6, 2.7.4.8
   H(+) + GTP + ADP <=> ATP + GDP(2-)  (intracellular)
   Genes: LOC6612921 [Dsec_GM12123] or awd [Dsec_GM16421] or nmdyn-D6 [Dsec_GM17681] or nmdyn-D7 [Dsec_GM23827] or LOC6613153 [Dsec_GM18368] or LOC6616491 [Dsec_GM22397] or LOC6606085 [Dsec_GM24330] or PyK [Dsec_GM26420] or LOC6607408 [Dsec_GM26421]
   KEGG R00330

76. ATP:D-ribose-5-phosphate diphosphotransferase, EC 2.7.6.1
   H(+) + AMP + 5-phosphoribosyl diphosphate <=> ATP + D-ribose 5-phosphate  (intracellular)
   Genes: Prps [Dsec_GM24850]
   KEGG R01049

77. D-Ribose 1,5-phosphomutase, EC 5.4.2.2, 5.4.2.7
   alpha-D-ribose 1-phosphate(2-) <=> D-ribose 5-phosphate  (intracellular)
   Genes: Pgm2a [Dsec_GM20631] or Pgm1 [Dsec_GM24444]
   KEGG R01057

78. ADP-ribose ribophosphohydrolase, EC 3.6.1.-, 3.6.1.13, 3.6.1.21, 3.6.1.53
   H2O + ADP-D-ribose <=> 2 H(+) + AMP + D-ribose 5-phosphate  (intracellular)
   Genes: LOC6605985 [Dsec_GM24384]
   KEGG R01054

79. 1-(5-Phosphoribosyl)-5-amino-4-carboxyimidazole:L-aspartate ligase (ADP-forming), EC 6.3.2.6
   H(+) + (2S)-2-[5-amino-1-(5-O-phosphonato-beta-D-ribosyl)imidazole-4-carboxamido]succinate + ADP + phosphate <=> ATP + L-aspartate(1-) + 5-amino-1-(5-phosphonato-D-ribosyl)imidazole-4-carboxylate  (intracellular)
   Genes: Paics [Dsec_GM11535]
   KEGG R04591

80. ATP:ADP phosphatransferase, EC 2.4.2.12, 2.7.4.6, 3.6.4.10
   ATP + ADP <=> ATP + ADP  (intracellular)
   Genes: LOC6612921 [Dsec_GM12123] or awd [Dsec_GM16421] or nmdyn-D6 [Dsec_GM17681] or nmdyn-D7 [Dsec_GM23827] or LOC6613153 [Dsec_GM18368] or LOC6616491 [Dsec_GM22397] or LOC6606085 [Dsec_GM24330] or PyK [Dsec_GM26420] or LOC6607408 [Dsec_GM26421]
   KEGG R00124

81. ATP:AMP phosphotransferase, EC 2.7.4.3
   AMP + ATP <=> 2 ADP  (intracellular)
   Genes: Ak2 [Dsec_GM16084] or LOC6612994 [Dsec_GM18289] or LOC6605416 [Dsec_GM24672] or Ak3 [Dsec_GM26136]
   KEGG R00127

82. ATP:adenosine 5'-phosphotransferase, EC 2.7.1.20, 2.7.1.74
   H(+) + AMP + ADP <=> adenosine + ATP  (intracellular)
   Genes: Adk3 [Dsec_GM20810] or Adk1 [Dsec_GM24000] or Adk2 [Dsec_GM24613] or LOC6617625 [Dsec_GM11455] or cN-IIIB [Dsec_GM18318] or veil [Dsec_GM21781] or NT5E-2 [Dsec_GM21782] or Nt5b [Dsec_GM22819]
   KEGG R00185

83. Adenosine 5'-monophosphate phosphohydrolase, EC 3.1.3.1, 3.1.3.2, 3.1.3.31, 3.1.3.5, 3.1.3.6, 3.6.1.11, 3.6.1.5, 3.6.1.9
   adenosine + phosphate <=> AMP + H2O  (intracellular)
   Genes: LOC6617625 [Dsec_GM11455] or cN-IIIB [Dsec_GM18318] or veil [Dsec_GM21781] or NT5E-2 [Dsec_GM21782] or Nt5b [Dsec_GM22819] or Adk3 [Dsec_GM20810] or Adk1 [Dsec_GM24000] or Adk2 [Dsec_GM24613]
   KEGG R00183

84. Adenosine:phosphate alpha-D-ribosyltransferase, EC 2.4.2.1, 2.4.2.28
   adenosine + phosphate <=> adenine + alpha-D-ribose 1-phosphate(2-)  (intracellular)
   Genes: LOC6610491 [Dsec_GM14117] or LOC6615762 [Dsec_GM15517]
   KEGG R01561

85. Adenosine ribohydrolase, EC 3.2.2.1, 3.2.2.7, 3.2.2.8
   H2O + adenosine <=> adenine + beta-D-ribose  (intracellular)
   Genes: LOC6610491 [Dsec_GM14117] or LOC6615762 [Dsec_GM15517]
   KEGG R01245

86. guanosine:phosphate alpha-D-ribosyltransferase, EC 2.4.2.1, 2.4.2.15
   guanine + alpha-D-ribose 1-phosphate(2-) <=> guanosine + phosphate  (intracellular)
   Genes: LOC6610491 [Dsec_GM14117] or LOC6615762 [Dsec_GM15517]
   KEGG R02147

87. ATP:IDP phosphotransferase, EC 2.7.4.6
   H(+) + ATP + IDP <=> ITP(3-) + ADP  (intracellular)
   Genes: LOC6612921 [Dsec_GM12123] or awd [Dsec_GM16421] or nmdyn-D6 [Dsec_GM17681] or nmdyn-D7 [Dsec_GM23827]
   KEGG R00722

88. Allantoin amidohydrolase, EC 3.5.2.5
   H2O + Allantoin <=> H(+) + allantoate  (intracellular)
   Genes: LOC6614851 [Dsec_GM22893]
   KEGG R02424, R02425

89. guanosine 3'-diphosphate 5'-triphosphate 5'-phosphohydrolase, EC 3.6.1.11, 3.6.1.40
   2 H(+) + guanosine 3',5'-bis(diphosphate) + phosphate <=> H(+) + guanosine 3'-diphosphate 5'-triphosphate + H2O  (intracellular)
   Genes: pn [Dsec_GM19207]
   KEGG R03409

90. P1,P4-bis(5'-adenosyl)-tetraphosphate adenylohydrolase, EC 3.6.1.17, 3.6.1.61
   2 H(+) + AMP + ATP <=> P(1),P(4)-bis(5'-adenosyl) tetraphosphate(4-) + H2O  (intracellular)
   Genes: Datp [Dsec_GM12103]
   KEGG R00184

91. ATP:dIDP phosphotransferase, EC 2.7.4.6
   dIDP + ATP <=> dITP + ADP  (intracellular)
   Genes: LOC6612921 [Dsec_GM12123] or awd [Dsec_GM16421] or nmdyn-D6 [Dsec_GM17681] or nmdyn-D7 [Dsec_GM23827]
   KEGG R03530

92. ATP phosphohydrolase, EC 3.6.3.6
   H2O + ATP <=> H(+) + ADP + phosphate  (intracellular)
   Genes: LOC6616392 [Dsec_GM22168]
   KEGG R00086

Genes: LOC6613153, LOC6616491, LOC6606085, PyK, LOC6607408, LOC6612921, awd, nmdyn-D6, nmdyn-D7, Prps, Pgm2a, Pgm1, RnrL, RnrS, ry, AOX2, Prat, Prat2, Gart, pug, LOC6607828, Adsl, Paics, Dsec_GM12088, Pde1c, Pde8, Pde11, dnc, rut, Ac3, Ac76E, Ac78C, Polr2F, Polr2A, Polr1F, Polr3D, Polr2C, Polr1E, Dsec_GM15313, Polr1B, Polr1D, Polr2J, Polr1C, Polr2K, Polr1A, Polr2E, Polr3B, Polr3E, Polr2H, Polr3A, Polr3F, Polr1H, Polr3C, Polr2B, Polr2I, Polr3G, Polr3H, Polr2G, Polr2L, PolA2, PolA1, PolE2, PolD2, PolD3, PolE4, Chrac-14, Prim2, PolD1, Prim1, PolE1, PolG2, PolG1, PolZ1, Ak2, LOC6612994, LOC6605416, Ak3, Adss, AMPdeam, LOC6617625, cN-IIIB, veil, NT5E-2, Nt5b, Adk3, Adk1, Adk2, Aprt, Ada, Adgf-D, LOC6610491, LOC6615762, ras, bur, NTPase, LOC6606824, LOC6605176, DhpD, LOC6614851, Uro, LOC6608572, Mesh1, pn, Gyc32E, Gycalpha99B, Gycbeta100B, Gyc89Da, LOC6615279, LOC6606195, Dsec_GM11531, PrBP, Pde6, Papss, LOC6618652, LOC6612748, Pfas, LOC6613418, Datp, LOC6605985, LOC6616392